One subsystem of AGORA2 Campylobacter sp 10 1 50, a genome-scale metabolic model of Campylobacter sp 10 1 50, version 2.01: 3 reactions and 3 genes.

reaction | equation | compartment | EC | gene rule | PMID
Adenine Phosphoribosyltransferase | Adenine + 5-Phospho-alpha-D-ribose 1-diphosphate → AMP + Diphosphate | cytosol | 2.4.2.7, 2.4.2.8 | HMPREF1019_RS05100 | -
Guanine Phosphoribosyltransferase | Guanine + 5-Phospho-alpha-D-ribose 1-diphosphate → GMP + Diphosphate | cytosol | 2.4.2.22, 2.4.2.7, 2.4.2.8 | HMPREF1019_RS04300 | -
uracil phosphoribosyltransferase | 5-Phospho-alpha-D-ribose 1-diphosphate + uracil → Diphosphate + UMP | cytosol | 2.4.2.9 | HMPREF1019_RS06510 and unknown gene | -

Genes: HMPREF1019_RS05100, HMPREF1019_RS04300, HMPREF1019_RS06510

Subsystem: Nucleotide salvage pathway